Pathway: Biosynthesis of various plant secondary metabolites - Nocardia gipuzkoensis
KEGG pathway ngp00999
Organism: Nocardia gipuzkoensis (Prokaryotes > Bacteria > Actinomycetota > Nocardia)
The steps and any description are KEGG's general ones. This genome's genes are matched to them by orthology.
Only part of this genome's gene assignments is listed here.
Class: Metabolism > Biosynthesis of other secondary metabolites

[Reactions]
L-Methionine => S-Adenosyl-L-methionine. Orthophosphate + Diphosphate + S-Adenosyl-L-methionine <=> ATP + L-Methionine + H2O (R00177, EC 2.5.1.6). Catalysed by S-adenosylmethionine synthetase: metK (LTT66_25580).
cis-beta-D-Glucosyl-2-hydroxycinnamate => cis-2-Hydroxycinnamate. cis-beta-D-Glucosyl-2-hydroxycinnamate + H2O <=> cis-2-Hydroxycinnamate + D-Glucose (R04998, EC 3.2.1.21). Catalysed by beta-glucosidase: LTT66_28790; beta-glucosidase: LTT66_28885, LTT66_29995, LTT66_33625.
